A KEGG organism pathway
Organism: Paraburkholderia caribensis (Prokaryotes > Bacteria > Betaproteobacteria > Paraburkholderia)
Projected from a reference pathway through KEGG orthologs, so not all of it need apply to this organism.

Reaction sequence 1 (genes listed for only part of it):
1. Phenylacetic acid => Phenylacetyl-CoA. ATP + Phenylacetic acid + CoA <=> AMP + Diphosphate + Phenylacetyl-CoA (R02539, EC 6.2.1.30). Catalysed by phenylacetate-CoA ligase: K788_0002676.
2. Phenylacetyl-CoA => 2-(1,2-Epoxy-1,2-dihydrophenyl)acetyl-CoA. Phenylacetyl-CoA + Oxygen + NADPH + H+ <=> 2-(1,2-Epoxy-1,2-dihydrophenyl)acetyl-CoA + H2O + NADP+ (R09838, EC 1.14.13.149). Catalysed by ring-1,2-phenylacetyl-CoA epoxidase subunit PaaA: K788_00036325; ring-1,2-phenylacetyl-CoA epoxidase subunit PaaB: K788_00036320; ring-1,2-phenylacetyl-CoA epoxidase subunit PaaC: K788_0007231; ring-1,2-phenylacetyl-CoA epoxidase subunit PaaD: K788_0007230; ring-1,2-phenylacetyl-CoA epoxidase subunit PaaE: K788_0007229.
3. 2-(1,2-Epoxy-1,2-dihydrophenyl)acetyl-CoA <=> 2-Oxepin-2(3H)-ylideneacetyl-CoA (R09837, EC 5.3.3.18). Catalysed by 2-(1,2-epoxy-1,2-dihydrophenyl)acetyl-CoA isomerase: K788_0002678, K788_0002045.
4. 2-Oxepin-2(3H)-ylideneacetyl-CoA => 3-Oxo-5,6-dehydrosuberyl-CoA semialdehyde. Reaction R09836. No gene is listed for this step.
5. 3-Oxo-5,6-dehydrosuberyl-CoA semialdehyde => 3-Oxo-5,6-dehydrosuberyl-CoA. Reaction R09820. No gene is listed for this step.
6. 3-Oxo-5,6-dehydrosuberyl-CoA => 5-Carboxy-2-pentenoyl-CoA. 3-Oxo-5,6-dehydrosuberyl-CoA + CoA <=> 5-Carboxy-2-pentenoyl-CoA + Acetyl-CoA (R09839, EC 2.3.1.223). Catalysed by 2-(1,2-epoxy-1,2-dihydrophenyl)acetyl-CoA isomerase: K788_0002678, K788_0002045.
7. 5-Carboxy-2-pentenoyl-CoA => (3S)-3-Hydroxyadipyl-CoA. 5-Carboxy-2-pentenoyl-CoA + H2O <=> (3S)-3-Hydroxyadipyl-CoA (R06942, EC 4.2.1.17). Catalysed by enoyl-CoA hydratase: K788_0002681.
8. (3S)-3-Hydroxyadipyl-CoA => 3-Oxoadipyl-CoA. (3S)-3-Hydroxyadipyl-CoA + NAD+ <=> 3-Oxoadipyl-CoA + NADH + H+ (R06941, EC 1.1.1.157). Catalysed by 3-hydroxybutyryl-CoA dehydrogenase: K788_0008207, K788_0000911, K788_0004365, K788_0004265.
9. 3-Oxoadipyl-CoA => Succinyl-CoA. Reaction R00829. No gene is listed for this step.

Further reactions:
- trans-Cinnamate => cis-3-(3-Carboxyethenyl)-3,5-cyclohexadiene-1,2-diol. trans-Cinnamate + Oxygen + NADH + H+ <=> cis-3-(3-Carboxyethenyl)-3,5-cyclohexadiene-1,2-diol + NAD+ (R06783, EC 1.14.12.19). Catalysed by 3-phenylpropionate/trans-cinnamate dioxygenase ferredoxin reductase component: K788_0005442, K788_0000480, K788_0000320, K788_0000830; 3-phenylpropionate/trans-cinnamate dioxygenase ferredoxin component: K788_0000319, K788_0000818, K788_0002999.
- trans-3-Hydroxycinnamate => trans-2,3-Dihydroxycinnamate. trans-3-Hydroxycinnamate + Oxygen + NADH + H+ <=> trans-2,3-Dihydroxycinnamate + H2O + NAD+ (R06787, EC 1.14.13.127). Catalysed by 3-(3-hydroxy-phenyl)propionate hydroxylase: K788_0001102, K788_0000774.
- trans-2,3-Dihydroxycinnamate => 2-Hydroxy-6-ketononatrienedioate. trans-2,3-Dihydroxycinnamate + Oxygen <=> 2-Hydroxy-6-ketononatrienedioate (R06788, EC 1.13.11.16). Catalysed by 2,3-dihydroxyphenylpropionate 1,2-dioxygenase: K788_0000440.
- 2-Hydroxy-2,4-pentadienoate => 4-Hydroxy-2-oxopentanoate. 2-Hydroxy-2,4-pentadienoate + H2O <=> 4-Hydroxy-2-oxopentanoate (R02601, EC 4.2.1.80). Catalysed by 2-keto-4-pentenoate hydratase: K788_0003906, K788_0000844.
- 3-(2,3-Dihydroxyphenyl)propanoate => 2-Hydroxy-6-oxonona-2,4-diene-1,9-dioate. 3-(2,3-Dihydroxyphenyl)propanoate + Oxygen <=> 2-Hydroxy-6-oxonona-2,4-diene-1,9-dioate (R04376, EC 1.13.11.16). Catalysed by 2,3-dihydroxyphenylpropionate 1,2-dioxygenase: K788_0000440.
- 3-(3-Hydroxyphenyl)propanoic acid => 3-(2,3-Dihydroxyphenyl)propanoate. 3-(3-Hydroxyphenyl)propanoic acid + Oxygen + NADH + H+ <=> 3-(2,3-Dihydroxyphenyl)propanoate + H2O + NAD+ (R06786, EC 1.14.13.127). Catalysed by 3-(3-hydroxy-phenyl)propionate hydroxylase: K788_0001102, K788_0000774.
- Phenylpropanoate => cis-3-(Carboxy-ethyl)-3,5-cyclo-hexadiene-1,2-diol. Phenylpropanoate + Oxygen + NADH + H+ <=> cis-3-(Carboxy-ethyl)-3,5-cyclo-hexadiene-1,2-diol + NAD+ (R06782, EC 1.14.12.19). Catalysed by 3-phenylpropionate/trans-cinnamate dioxygenase ferredoxin reductase component: K788_0005442, K788_0000480, K788_0000320, K788_0000830; 3-phenylpropionate/trans-cinnamate dioxygenase ferredoxin component: K788_0000319, K788_0000818, K788_0002999.
- Phenylacetyl-CoA => Phenylacetic acid. Phenylacetyl-CoA + H2O <=> Phenylacetic acid + CoA (R09840, EC 3.1.2.-). Catalysed by acyl-CoA thioesterase: K788_0002677.
- Phenyllactate <=> Phenylpyruvate. Phenyllactate + NAD+ <=> Phenylpyruvate + NADH + H+ (R01370, EC 1.1.1.237). Catalysed by hydroxycarboxylate dehydrogenase B: K788_0002937.
- Phenylpyruvate <=> L-Phenylalanine. L-Phenylalanine + 2-Oxoglutarate <=> Phenylpyruvate + L-Glutamate (R00694, EC 2.6.1.1, 2.6.1.57, 2.6.1.9). Catalysed by aspartate aminotransferase: K788_0000524; histidinol-phosphate aminotransferase: K788_0004025, K788_0002604, K788_0003379; aromatic-amino-acid transaminase: K788_0002207, K788_0003173.
- D-Phenylalanine => Phenylpyruvate. D-Phenylalanine + H2O + Quinone <=> Phenylpyruvate + Ammonia + Hydroquinone (R01374, EC 1.4.5.1). Catalysed by D-amino-acid dehydrogenase: K788_0005322, K788_0007775, K788_0001125, K788_0003401.
- Phenylpyruvate => 2-Hydroxyphenylacetate. Phenylpyruvate + Oxygen <=> 2-Hydroxyphenylacetate + CO2 (R01372, EC 1.13.11.27). Catalysed by 4-hydroxyphenylpyruvate dioxygenase: K788_0007224, K788_0000297.
- Phenylacetaldehyde <=> Phenylacetic acid. Phenylacetaldehyde + NAD+ + H2O <=> Phenylacetic acid + NADH + H+ (R02536, EC 1.2.1.39). Catalysed by phenylacetaldehyde dehydrogenase: K788_0000147.
- 2-Phenylacetamide => Phenylacetic acid. 2-Phenylacetamide + H2O <=> Phenylacetic acid + Ammonia (R02540, EC 3.5.1.4). Catalysed by amidase: K788_0003937, K788_0005132, K788_0000572, K788_0008255, K788_0001362, K788_0008033, K788_0004238, K788_0003198, K788_0000634, K788_0004231, K788_0003140.
- L-Phenylalanine => 2-Phenylacetamide. L-Phenylalanine + Oxygen <=> 2-Phenylacetamide + CO2 (R00698, EC 1.11.1.21). Catalysed by catalase-peroxidase: K788_0001921.
- L-Phenylalanine => L-Tyrosine. Tetrahydrobiopterin + L-Phenylalanine + Oxygen <=> Dihydrobiopterin + L-Tyrosine + H2O (R01795, EC 1.14.16.1). Catalysed by phenylalanine-4-hydroxylase: K788_0003598.
- Phenyllactate <=> Phenylpyruvate. Phenyllactate + NADP+ <=> Phenylpyruvate + NADPH + H+ (R01371, EC 1.1.1.237). Catalysed by hydroxycarboxylate dehydrogenase B: K788_0002937.

Name of this pathway: Phenylalanine metabolism - Paraburkholderia caribensis
KEGG pathway bcai00360
Class: Metabolism > Amino acid metabolism
